Vitamin B6 metabolism in Pantoea sp YR343
Subsystem of AGORA2 Pantoea sp YR343, a genome-scale metabolic model of Pantoea sp YR343, version 2.01. It holds 13 reactions and 11 genes.
Reactions are grouped by the subsystem they have in other AGORA2 strains.

1. Erythrose 4-phosphate dehydrogenase (E4PD), EC 1.2.1.72
   D-Erythrose 4-phosphate + Water + Nicotinamide adenine dinucleotide <=> 4-Phospho-D-erythronate + 2 proton + Nicotinamide adenine dinucleotide - reduced  (cytoplasm)
   Genes: PMI39_RS23080 or PMI39_RS15255 or PMI39_RS17215

2. Erythronate 4-phosphate (4per) dehydrogenase (PERD), EC 1.1.1.290
   4-Phospho-D-erythronate + Nicotinamide adenine dinucleotide <=> proton + Nicotinamide adenine dinucleotide - reduced + 2-Oxo-3-hydroxy-4-phosphobutanoate  (cytoplasm)
   Genes: PMI39_RS00010

3. O-Phospho-4-hydroxy-L-threonine:2-oxoglutarate aminotransferase (OHPBAT), EC 2.6.1.52
   L-glutamate + 2-Oxo-3-hydroxy-4-phosphobutanoate <=> 2-Oxoglutarate + O-Phospho-4-hydroxy-L-threonine  (cytoplasm)
   Genes: PMI39_RS02540

4. 4-Hydroxy-L-threonine synthase (4HTHRS), EC 4.2.3.1
   Water + O-Phospho-4-hydroxy-L-threonine => 4-Hydroxy-L-threonine + hydrogenphosphate  (cytoplasm)
   Genes: PMI39_RS18455

5. NAD-dependent threonine 4-phosphate dehydrogenase (PHTHRDH), EC 1.1.1.262
   Nicotinamide adenine dinucleotide + O-Phospho-4-hydroxy-L-threonine <=> 2-Amino-3-oxo-4-phosphonooxybutyrate + proton + Nicotinamide adenine dinucleotide - reduced  (cytoplasm)
   Genes: PMI39_RS18000 or PMI39_RS18330

6. pyridoxine 5-phosphate synthase (PDX5PSYN), EC 2.6.99.2
   3-Amino-2-oxopropyl phosphate + 1-deoxy-D-xylulose 5-phosphate => 2 Water + proton + Pyridoxine 5-phosphate + hydrogenphosphate  (cytoplasm)
   Genes: PMI39_RS00610

7. Pyridoxine 5-Phosphate Oxidase (PDX5PO), EC 1.4.3.5
   O2 + Pyridoxine 5-phosphate => Hydrogen peroxide + Pyridoxal 5-phosphate  (cytoplasm)
   Genes: PMI39_RS22885

8. pyridoxine 5-phosphate oxidase (anaerboic (PDX5PO2), EC 1.4.3.5
   Nicotinamide adenine dinucleotide + Pyridoxine 5-phosphate => proton + Nicotinamide adenine dinucleotide - reduced + Pyridoxal 5-phosphate  (cytoplasm)

9. Pyridoxine biosynthesis glutamine amidotransferase (PLPS), EC 2.4.2.-
   Glyceraldehyde 3-phosphate + L-glutamine + D-ribulose 5-phosphate(2-) => L-glutamate + 3 Water + proton + hydrogenphosphate + Pyridoxal 5-phosphate  (cytoplasm)

10. Pyridoxamine Kinase (PYDAMK), EC 2.7.1.35
   ATP + Pyridoxamine => ADP + proton + Pyridoxamine 5-phosphate  (cytoplasm)
   Genes: PMI39_RS22875

11. Pyridoxamine 5-Phosphate Oxidase (PYAM5POr), EC 1.4.3.5
   Water + O2 + Pyridoxamine 5-phosphate => Hydrogen peroxide + Ammonium + Pyridoxal 5-phosphate  (cytoplasm)
   Genes: PMI39_RS22885

12. Pyridoxal Kinase (PYDXK), EC 2.7.1.35
   ATP + Pyridoxal => ADP + proton + Pyridoxal 5-phosphate  (cytoplasm)
   Genes: PMI39_RS22875

13. Pyridoxine Kinase (PYDXNK), EC 2.7.1.35
   ATP + Pyridoxine => ADP + proton + Pyridoxine 5-phosphate  (cytoplasm)
   Genes: PMI39_RS22875